A KEGG organism pathway
Organism: Frigoribacterium sp. NBH87 (Prokaryotes > Bacteria > Actinomycetota > Frigoribacterium)
Derived from the reference map by orthology, which does not show that the pathway is active here.

Reactions
  2-Oxo-3-hydroxy-4-phosphobutanoate <=> O-Phospho-4-hydroxy-L-threonine. O-Phospho-4-hydroxy-L-threonine + 2-Oxoglutarate <=> 2-Oxo-3-hydroxy-4-phosphobutanoate + L-Glutamate (R05085, EC 2.6.1.52). Catalysed by phosphoserine aminotransferase: F1C15_06250.
  Pyridoxine phosphate => Pyridoxal phosphate. Pyridoxine phosphate + Oxygen <=> Hydrogen peroxide + Pyridoxal phosphate (R00278, EC 1.4.3.5). Catalysed by pyridoxamine 5'-phosphate oxidase: F1C15_05860, F1C15_15360.
  D-Ribose 5-phosphate + D-Glyceraldehyde 3-phosphate + L-Glutamine => Pyridoxal phosphate. D-Ribose 5-phosphate + D-Glyceraldehyde 3-phosphate + L-Glutamine <=> Pyridoxal phosphate + L-Glutamate + 3 H2O + Orthophosphate (R10089, EC 4.3.3.6). Catalysed by pyridoxal 5'-phosphate synthase pdxS subunit: pdxS (F1C15_01555); pyridoxal 5'-phosphate synthase pdxT subunit: pdxT (F1C15_01560).
  O-Phospho-4-hydroxy-L-threonine => 4-Hydroxy-L-threonine. O-Phospho-4-hydroxy-L-threonine + H2O <=> 4-Hydroxy-L-threonine + Orthophosphate (R05086, EC 4.2.3.1). Catalysed by threonine synthase: F1C15_15395.
  Pyridoxine <=> Pyridoxal. Pyridoxine + NADP+ <=> Pyridoxal + NADPH + H+ (R01708, EC 1.1.1.65). Catalysed by pyridoxine 4-dehydrogenase: F1C15_00275.
  Pyridoxine <=> Pyridoxal. Pyridoxine + Oxygen <=> Pyridoxal + Hydrogen peroxide (R01711, EC 1.4.3.5). Catalysed by pyridoxamine 5'-phosphate oxidase: F1C15_05860, F1C15_15360.
  Pyridoxamine phosphate => Pyridoxal phosphate. Pyridoxamine phosphate + H2O + Oxygen <=> Pyridoxal phosphate + Ammonia + Hydrogen peroxide (R00277, EC 1.4.3.5). Catalysed by pyridoxamine 5'-phosphate oxidase: F1C15_05860, F1C15_15360.
  Pyridoxamine <=> Pyridoxal. Pyridoxamine + H2O + Oxygen <=> Pyridoxal + Ammonia + Hydrogen peroxide (R01710, EC 1.4.3.5). Catalysed by pyridoxamine 5'-phosphate oxidase: F1C15_05860, F1C15_15360.

Name of this pathway: Vitamin B6 metabolism - Frigoribacterium sp. NBH87
KEGG pathway frn00750
Class: Metabolism > Metabolism of cofactors and vitamins

Modules complete in this genome
  Pyridoxal phosphate biosynthesis, R5P + glyceraldehyde-3P + glutamine => pyridoxal-P (M00916)
